# Phagosome - Kazachstania africana
KEGG pathway kaf04145
Organism: Kazachstania africana (Eukaryotes > Fungi > Ascomycetes > Saccharomycetes)
Derived from the reference map by orthology, which does not show that the pathway is active here.
Class: Cellular Processes > Transport and catabolism

Phagocytosis is the process of taking in relatively large particles by a cell, and is a central mechanism in the tissue remodeling, inflammation, and defense against infectious agents. A phagosome is formed when the specific receptors on the phagocyte surface recognize ligands on the particle surface. After formation, nascent phagosomes progressively acquire digestive characteristics. This maturation of phagosomes involves regulated interaction with the other membrane organelles, including recycling endosomes, late endosomes and lysosomes. The fusion of phagosomes and lysosomes releases toxic products that kill most bacteria and degrade them into fragments. However, some bacteria have strategies to escape the bactericidal mechanisms associated with phagocytosis and survive within host phagocytes.

Interactions and regulation (reference wiring, genes placed by orthology):
Key: -> activation, -| inhibition, => induced expression, =| repressed expression, --- binding, -+- dissociation, ..> indirect effect, -/- lost interaction, ... state change.
KAFR0A03560 --- KAFR0H01890
the complex of KAFR0G00690/KAFR0G01280 + KAFR0G02670 --- the complex of KAFR0A02920/KAFR0L02020 + KAFR0C03570
KAFR0A02920/KAFR0L02020 --- KAFR0C03570

Genes:
KAFR0H00340 (KAFR_0H00340): hypothetical protein [K08492]
KAFR0A05020 (KAFR_0A05020): hypothetical protein [K08517]
KAFR0A03010 (KAFR_0A03010): hypothetical protein [K20131]
KAFR0A03560 (KAFR_0A03560): hypothetical protein [K07888]
KAFR0H01890 (KAFR_0H01890): hypothetical protein [K00914; EC 2.7.1.137]
KAFR0F00930 (KAFR_0F00930): hypothetical protein [K12182]
KAFR0B01130 (KAFR_0B01130): hypothetical protein [K02145; EC 7.1.2.2]
KAFR0D02530 (KAFR_0D02530): hypothetical protein [K02147]
KAFR0C04010 (KAFR_0C04010): hypothetical protein [K02148]
KAFR0C05350 (KAFR_0C05350): hypothetical protein [K02149]
KAFR0E02370 (KAFR_0E02370): hypothetical protein [K02150]
KAFR0F03710 (KAFR_0F03710): hypothetical protein [K02151]
KAFR0J00390 (KAFR_0J00390): hypothetical protein [K02152]
KAFR0I02280 (KAFR_0I02280): hypothetical protein [K02153]
KAFR0A04090 (KAFR_0A04090): hypothetical protein [K02154]
KAFR0B05200 (KAFR_0B05200): hypothetical protein [K02154]
KAFR0E04220 (KAFR_0E04220): hypothetical protein [K02146]
KAFR0K02170 (KAFR_0K02170): hypothetical protein [K02144]
KAFR0E00580 (KAFR_0E00580): hypothetical protein [K02155]
KAFR0F01170 (KAFR_0F01170): hypothetical protein [K02155]
KAFR0F01300 (KAFR_0F01300): hypothetical protein [K02155]
KAFR0E01780 (KAFR_0E01780): hypothetical protein [K03661]
KAFR0A04620 (KAFR_0A04620): hypothetical protein [K20195]
KAFR0K01350 (KAFR_0K01350): hypothetical protein [K21156]
KAFR0G02670 (KAFR_0G02670): hypothetical protein [K07897; EC 3.6.5.2]
KAFR0G00690 (KAFR_0G00690): hypothetical protein [K10413]
KAFR0G01280 (KAFR_0G01280): hypothetical protein [K10415]
KAFR0E03280 (KAFR_0E03280): hypothetical protein [K10418]
KAFR0B03130 (KAFR_0B03130): hypothetical protein [K04648]
KAFR0F00590 (KAFR_0F00590): hypothetical protein [K16575]
KAFR0A02920 (KAFR_0A02920): hypothetical protein [K07374]
KAFR0L02020 (KAFR_0L02020): hypothetical protein [K07374]
KAFR0C03570 (KAFR_0C03570): hypothetical protein [K07375]
KAFR0G03340 (KAFR_0G03340): hypothetical protein [K20183]
KAFR0B03420 (KAFR_0B03420): hypothetical protein [K20179]
KAFR0C02500 (KAFR_0C02500): hypothetical protein [K20184]
KAFR0H01440 (KAFR_0H01440): hypothetical protein [K20180]
KAFR0H02090 (KAFR_0H02090): hypothetical protein [K20181]
KAFR0A05900 (KAFR_0A05900): hypothetical protein [K20182]
KAFR0C04440 (KAFR_0C04440): hypothetical protein [K00921; EC 2.7.1.150]
KAFR0H00810 (KAFR_0H00810): hypothetical protein [K10089]
KAFR0A03640 (KAFR_0A03640): hypothetical protein [K10956]
KAFR0A06090 (KAFR_0A06090): hypothetical protein [K10956]
KAFR0K01710 (KAFR_0K01710): hypothetical protein [K09481]
KAFR0A02500 (KAFR_0A02500): hypothetical protein [K07342]
KAFR0H02830 (KAFR_0H02830): hypothetical protein [K08334]
KAFR0G01670 (KAFR_0G01670): hypothetical protein [K08333; EC 2.7.11.1]
KAFR0K01880 (KAFR_0K01880): hypothetical protein [K08341]
KAFR0L01800 (KAFR_0L01800): hypothetical protein [K08341]
KAFR0A07920 (KAFR_0A07920): hypothetical protein [K08342; EC 3.4.22.-]
KAFR0H02490 (KAFR_0H02490): hypothetical protein [K08339]
KAFR0G02270 (KAFR_0G02270): hypothetical protein [K08336]
KAFR0E02280 (KAFR_0E02280): hypothetical protein [K08337]
KAFR0F00920 (KAFR_0F00920): hypothetical protein [K08343]
KAFR0E02950 (KAFR_0E02950): hypothetical protein [K01077; EC 3.1.3.1]
